Target: A6I9P0
Organism: Rattus norvegicus (translated from human by orthology)
Evidence: text mining, prediction, high-throughput screens or automatic expansion of pathway diagrams; not curated as such by hand
Identifier: A6I9P0

Text-mined or predicted regulation:
Transcription factors without a cited paper, each regulates transcription of A6I9P0: E2f4 [HOCOMOCO, PAZAR, DoRothEA confidence C]; Egr1 [ENCODE-proximal, PAZAR, DoRothEA confidence D]; Esr2 [ReMap, DoRothEA confidence D]; Mitf, Zfp263 [PAZAR, DoRothEA confidence D]; Sp2 [ENCODE-proximal, JASPAR, ReMap, DoRothEA confidence C]